AGORA2 Staphylococcus succinus subsp succinus DSM 14617: Vitamin B6 metabolism
Organism: Staphylococcus succinus subsp succinus DSM 14617
3 reactions and 4 genes.

1. 4-Hydroxy-L-threonine synthase (4HTHRS), EC 4.2.3.1
   H2O + O-Phospho-4-hydroxy-L-threonine => 4-Hydroxy-L-threonine + phosphate  (cytosol)
   Genes: AA913_RS03600

2. Erythrose 4-phosphate dehydrogenase (E4PD), EC 1.2.1.72
   D-Erythrose 4-phosphate + H2O + NAD+ <=> 4-Phospho-D-erythronate + 2 H+ + NADH  (cytosol)
   Genes: AA913_RS08375

3. Pyridoxine biosynthesis glutamine amidotransferase (PLPS), EC 2.4.2.-
   Glyceraldehyde 3-phosphate + L-glutamine + D-ribulose 5-phosphate(2-) => L-glutamate + 3 H2O + H+ + phosphate + Pyridoxal 5-phosphate  (cytosol)
   Genes: AA913_RS10810 or AA913_RS10805